One subsystem of AGORA2 Corynebacterium pseudogenitalium ATCC 33035, a genome-scale metabolic model of Corynebacterium pseudogenitalium ATCC 33035, version 2.01: 4 reactions and 3 genes.

reaction | equation | compartment | EC | gene rule | PMID
Oxaloacetate Decarboxylase | H+ + Oxaloacetate => CO2 + Pyruvate | cytosol | 1.1.1.38, 1.1.1.40, 4.1.1.-, 4.1.1.3 | HMPREF0305_RS03345 | -
ATP:(R)-Glycerate 3-Phosphotransferase Ec:2.7.1.31 | ATP + D-glycerate => 3-Phospho-D-glycerate + ADP + H+ | cytosol | 2.7.1.31 | HMPREF0305_RS09305 | -
Isocitrate:NADP+ Oxidoreductase (Decarboxylating) Ec:1.1.1.42 | Isocitrate + NADP+ <=> oxalatosuccinate(3-) + H+ + NADPH | cytosol | 1.1.1.42 | HMPREF0305_RS00965 | -
Oxalosuccinate:NADP+ Oxidoreductase (Decarboxylating) Ec:1.1.1.42 | oxalatosuccinate(3-) + H+ => 2-Oxoglutarate + CO2 | cytosol | 1.1.1.42 | HMPREF0305_RS00965 | -

Genes: HMPREF0305_RS03345, HMPREF0305_RS00965, HMPREF0305_RS09305

Subsystem: Unassigned